Pathway: Starch and sucrose metabolism - Skermania pinensis
KEGG pathway spin00500
Organism: Skermania pinensis (Prokaryotes > Bacteria > Actinomycetota > Skermania)
Genes are placed on KEGG's reference pathway by orthology. The organism may not use every step.
Class: Metabolism > Carbohydrate metabolism

[Glycogen biosynthesis, glucose-1P => glycogen/starch (module M00854, complete in this genome)]
1) D-Glucose 1-phosphate => UDP-glucose. UTP + D-Glucose 1-phosphate <=> Diphosphate + UDP-glucose (R00289, EC 2.7.7.9). Catalysed by UTP--glucose-1-phosphate uridylyltransferase: KV203_15135.
2) UDP-glucose => Amylose. UDP-glucose + Amylose <=> UDP + Amylose (R00292, EC 2.4.1.11). Catalysed by glycogen synthase: KV203_12605.
3) From the substrate of step 1: D-Glucose 1-phosphate => ADP-glucose. ATP + D-Glucose 1-phosphate <=> Diphosphate + ADP-glucose (R00948, EC 2.7.7.27). Catalysed by glucose-1-phosphate adenylyltransferase: glgC (KV203_14765).
4) ADP-glucose => Amylose. Reaction R02421. No gene is listed for this step.
5) Amylose <=> Starch (R02110, EC 2.4.1.18). Catalysed by 1,4-alpha-glucan branching enzyme: glgB (KV203_05130); 1,4-alpha-glucan branching enzyme: KV203_12600.

[Trehalose biosynthesis, D-glucose-1P => trehalose (module M00565, partly present)]
1) D-Glucose 1-phosphate => ADP-glucose. Reaction R00948 (glgC), as in step 3 of module M00854.
2) ADP-glucose => Amylose. Reaction R02421. No gene is listed for this step.
3) Amylose => Starch. Reaction R02110 (glgB, KV203_12600), as in step 5 of module M00854.
4) Starch => Maltodextrin. Starch + n H2O <=> (n+1) Maltodextrin (R11261, EC 3.2.1.68). Catalysed by isoamylase: glgX (KV203_07225).
5) Maltodextrin <=> 1-alpha-D-[(1->4)-alpha-D-Glucosyl](n-1)-alpha-D-glucopyranoside (R01824, EC 5.4.99.15). Catalysed by (1->4)-alpha-D-glucan 1-alpha-D-glucosylmutase: treY (KV203_07220).
6) 1-alpha-D-[(1->4)-alpha-D-Glucosyl](n-1)-alpha-D-glucopyranoside => alpha,alpha-Trehalose. 1-alpha-D-[(1->4)-alpha-D-Glucosyl](n-1)-alpha-D-glucopyranoside + H2O <=> alpha,alpha-Trehalose + Maltodextrin (R11256, EC 3.2.1.141). Catalysed by maltooligosyltrehalose trehalohydrolase: treZ (KV203_07190).

[Glycogen degradation, glycogen => glucose-6P (module M00855, partly present)]
1) Starch => D-Glucose 1-phosphate. Starch + Orthophosphate <=> Amylose + D-Glucose 1-phosphate (R02111, EC 2.4.1.1). Catalysed by glycogen phosphorylase: glgP (KV203_05145), KV203_09900.
2) D-Glucose 1-phosphate <=> D-Glucose 6-phosphate (R08639, EC 5.4.2.2). Catalysed by phosphoglucomutase: pgm (KV203_18040).

[Further reactions]
- D-Glucose 1-phosphate => CDP-glucose. CTP + D-Glucose 1-phosphate <=> Diphosphate + CDP-glucose (R00956, EC 2.7.7.33). Catalysed by glucose-1-phosphate cytidylyltransferase: KV203_14340.
- D-Glucose => D-Glucose 6-phosphate. ATP + D-Glucose <=> ADP + D-Glucose 6-phosphate (R00299, EC 2.7.1.2). Catalysed by glucokinase: KV203_06810, KV203_16450.
- alpha,alpha-Trehalose => D-Glucose. alpha,alpha-Trehalose + H2O <=> 2 D-Glucose (R00010, EC 3.2.1.28). Catalysed by alpha,alpha-trehalase: KV203_06070.
- D-Glucose 6-phosphate <=> D-Fructose 6-phosphate (R00771, EC 5.3.1.9). Catalysed by glucose-6-phosphate isomerase: pgi (KV203_15265).
- UDP-glucose + D-Glucose 6-phosphate => alpha,alpha'-Trehalose 6-phosphate. UDP-glucose + alpha-D-Glucose 6-phosphate <=> UDP + alpha,alpha'-Trehalose 6-phosphate (R02737, EC 2.4.1.15). Catalysed by trehalose 6-phosphate synthase: KV203_17050.
- D-Glucose 1-phosphate + ADP-glucose => alpha-Maltose 1-phosphate. ADP-glucose + D-Glucose 1-phosphate <=> ADP + alpha-Maltose 1-phosphate (R11530, EC 2.4.1.342). Catalysed by alpha-maltose-1-phosphate synthase: glgA (KV203_18045).
- alpha-Maltose 1-phosphate => Amylose. alpha-Maltose 1-phosphate + Amylose(n) <=> Orthophosphate + Amylose(n+2) (R09994, EC 2.4.99.16). Catalysed by starch synthase (maltosyl-transferring): KV203_05135.
- Maltose => D-Glucose. Maltose + H2O <=> 2 D-Glucose (R00028, EC 3.2.1.20). Catalysed by alpha-glucosidase: KV203_05780.
- Sucrose => D-Glucose + D-Fructose. Sucrose + H2O <=> D-Fructose + D-Glucose (R00801, EC 3.2.1.20). Catalysed by alpha-glucosidase: KV203_05780.
- D-Fructose => D-Fructose 6-phosphate. ATP + D-Fructose <=> ADP + D-Fructose 6-phosphate (R00760, EC 2.7.1.4). Catalysed by fructokinase: KV203_16230.

[Modules complete in this genome]
- Glycogen biosynthesis, glucose-1P => glycogen/starch (M00854)
